Organism: Photobacterium frigidiphilum. Proteins placed by automatic annotation (unreviewed entries).

Sub-pathway: S-methyl-5-thio-alpha-D-ribose 1-phosphate from S-methyl-5'-thioadenosine (hydrolase route)
Step 1 of 2: adenosylhomocysteine nucleosidase (EC 3.2.2.9); methylthioadenosine nucleosidase (EC 3.2.2.16). Genes: mtnN (C9J12_19840, A0A2T3JB76)
  S-methyl-5'-thioadenosine + H2O = 5-(methylsulfanyl)-D-ribose + adenine [RHEA:13617]
  5'-deoxyadenosine + H2O = 5-deoxy-D-ribose + adenine [RHEA:29859]
  S-adenosyl-L-homocysteine + H2O = S-(5-deoxy-D-ribos-5-yl)-L-homocysteine + adenine [RHEA:17805]

Pathway: L-methionine biosynthesis via salvage pathway (amino-acid biosynthesis) in Photobacterium frigidiphilum.
